# LOC106303881 targets

Organism: Brassica oleracea
Source: PlantRegMap

Genes with the motif in their promoter (818):
LOC106292167 LOC106292266 LOC106292274 LOC106292275 LOC106292336 LOC106292532 LOC106292586 LOC106292639 LOC106292655 LOC106292689 LOC106292699 LOC106292712 LOC106292754 LOC106292884 LOC106292896 LOC106293159 LOC106293178 LOC106293207 LOC106293242 LOC106293291 LOC106293328 LOC106293330 LOC106293540 LOC106293543 LOC106293643
LOC106293750 LOC106293784 LOC106293831 LOC106293966 LOC106294093 LOC106294125 LOC106294139 LOC106294141 LOC106294256 LOC106294308 LOC106294319 LOC106294368 LOC106294438 LOC106294441 LOC106294492 LOC106294508 LOC106294568 LOC106294595 LOC106294648 LOC106294697 LOC106294792 LOC106294796 LOC106294843 LOC106294864 LOC106294895
LOC106295067 LOC106295091 LOC106295092 LOC106295095 LOC106295194 LOC106295308 LOC106295350 LOC106295474 LOC106295517 LOC106295567 LOC106295570 LOC106295575 LOC106295634 LOC106295677 LOC106295718 LOC106295755 LOC106295769 LOC106295793 LOC106295841 LOC106295850 LOC106295902 LOC106295937 LOC106295938 LOC106296027 LOC106296113
LOC106296298 LOC106296302 LOC106296401 LOC106296422 LOC106296462 LOC106296486 LOC106296510 LOC106296573 LOC106296601 LOC106296663 LOC106296670 LOC106296688 LOC106296734 LOC106296791 LOC106296872 LOC106296904 LOC106296913 LOC106296945 LOC106296979 LOC106297028 LOC106297085 LOC106297183 LOC106297192 LOC106297204 LOC106297248
LOC106297262 LOC106297353 LOC106297496 LOC106297728 LOC106297751 LOC106297781 LOC106297860 LOC106298021 LOC106298033 LOC106298035 LOC106298111 LOC106298222 LOC106298248 LOC106298363 LOC106298373 LOC106298392 LOC106298693 LOC106298725 LOC106298894 LOC106299076 LOC106299139 LOC106299270 LOC106299450 LOC106299497 LOC106299582
LOC106299731 LOC106299738 LOC106299755 LOC106299762 LOC106299812 LOC106299849 LOC106299915 LOC106299949 LOC106299971 LOC106300285 LOC106300308 LOC106300364 LOC106300420 LOC106300450 LOC106300526 LOC106300573 LOC106300650 LOC106300664 LOC106300679 LOC106300740 LOC106300820 LOC106300872 LOC106301083 LOC106301118 LOC106301119
LOC106301149 LOC106301151 LOC106301153 LOC106301171 LOC106301220 LOC106301295 LOC106301306 LOC106301363 LOC106301387 LOC106301390 LOC106301404 LOC106301465 LOC106301659 LOC106301683 LOC106301706 LOC106301732 LOC106301733 LOC106301734 LOC106301843 LOC106301878 LOC106301880 LOC106301962 LOC106301965 LOC106301985 LOC106302154
LOC106302197 LOC106302295 LOC106302299 LOC106302319 LOC106302362 LOC106302363 LOC106302442 LOC106302504 LOC106302609 LOC106302707 LOC106302744 LOC106302845 LOC106302851 LOC106302859 LOC106302899 LOC106302906 LOC106302907 LOC106303107 LOC106303170 LOC106303172 LOC106303207 LOC106303209 LOC106303283 LOC106303288 LOC106303296
LOC106303339 LOC106303376 LOC106303396 LOC106303449 LOC106303494 LOC106303529 LOC106303568 LOC106303689 LOC106303691 LOC106303718 LOC106303895 LOC106303996 LOC106304027 LOC106304049 LOC106304062 LOC106304065 LOC106304128 LOC106304134 LOC106304299 LOC106304327 LOC106304391 LOC106304449 LOC106304480 LOC106304647 LOC106304671
LOC106304680 LOC106304730 LOC106304783 LOC106304883 LOC106304907 LOC106304910 LOC106304958 LOC106305102 LOC106305181 LOC106305223 LOC106305262 LOC106305314 LOC106305338 LOC106305384 LOC106305547 LOC106305549 LOC106305751 LOC106305794 LOC106305819 LOC106305865 LOC106306066 LOC106306084 LOC106306126 LOC106306148 LOC106306170
LOC106306184 LOC106306205 LOC106306246 LOC106306255 LOC106306510 LOC106306584 LOC106306595 LOC106306639 LOC106306666 LOC106306855 LOC106306973 LOC106307043 LOC106307046 LOC106307056 LOC106307105 LOC106307116 LOC106307308 LOC106307340 LOC106307596 LOC106307632 LOC106307674 LOC106308028 LOC106308044 LOC106308109 LOC106308162
LOC106308182 LOC106308183 LOC106308215 LOC106308332 LOC106308459 LOC106308507 LOC106308735 LOC106308745 LOC106308802 LOC106308859 LOC106308965 LOC106309000 LOC106309068 LOC106309071 LOC106309158 LOC106309296 LOC106309350 LOC106309386 LOC106309408 LOC106309412 LOC106309426 LOC106309510 LOC106309554 LOC106309594 LOC106309657
LOC106309663 LOC106309759 LOC106309862 LOC106309884 LOC106309973 LOC106310060 LOC106310112 LOC106310229 LOC106310271 LOC106310286 LOC106310365 LOC106310447 LOC106310464 LOC106310502 LOC106310560 LOC106310732 LOC106310741 LOC106310867 LOC106310960 LOC106310962 LOC106310973 LOC106311260 LOC106311261 LOC106311751 LOC106311786
LOC106311810 LOC106311900 LOC106312081 LOC106312086 LOC106312192 LOC106312299 LOC106312424 LOC106312462 LOC106312489 LOC106312604 LOC106312697 LOC106312801 LOC106312802 LOC106312889 LOC106313109 LOC106313227 LOC106313298 LOC106313315 LOC106313396 LOC106313623 LOC106313629 LOC106313674 LOC106313733 LOC106313763 LOC106313806
LOC106313854 LOC106313892 LOC106313992 LOC106313999 LOC106314102 LOC106314174 LOC106314175 LOC106314228 LOC106314265 LOC106314283 LOC106314342 LOC106314349 LOC106314358 LOC106314390 LOC106314408 LOC106314463 LOC106314489 LOC106314513 LOC106314514 LOC106314542 LOC106314577 LOC106314656 LOC106314669 LOC106314759 LOC106314814
LOC106314989 LOC106314999 LOC106315020 LOC106315186 LOC106315209 LOC106315255 LOC106315258 LOC106315349 LOC106315388 LOC106315411 LOC106315413 LOC106315416 LOC106315423 LOC106315489 LOC106315510 LOC106315586 LOC106315684 LOC106315691 LOC106315786 LOC106315788 LOC106315799 LOC106315830 LOC106315846 LOC106315919 LOC106315934
LOC106315939 LOC106315975 LOC106315981 LOC106316128 LOC106316167 LOC106316228 LOC106316297 LOC106316323 LOC106316368 LOC106316473 LOC106316481 LOC106316559 LOC106316603 LOC106316608 LOC106316628 LOC106316644 LOC106316833 LOC106316891 LOC106316908 LOC106317125 LOC106317316 LOC106317340 LOC106317352 LOC106317449 LOC106317614
LOC106317618 LOC106317739 LOC106317819 LOC106317863 LOC106317870 LOC106317912 LOC106317953 LOC106318119 LOC106318143 LOC106318337 LOC106318339 LOC106318418 LOC106318586 LOC106318622 LOC106318643 LOC106318817 LOC106318830 LOC106318897 LOC106318977 LOC106319132 LOC106319165 LOC106319210 LOC106319310 LOC106319312 LOC106319347
LOC106319379 LOC106319459 LOC106319520 LOC106319544 LOC106319562 LOC106319622 LOC106319641 LOC106319761 LOC106319882 LOC106319940 LOC106319950 LOC106320058 LOC106320068 LOC106320115 LOC106320350 LOC106320433 LOC106320476 LOC106320557 LOC106320663 LOC106320821 LOC106320853 LOC106320883 LOC106320898 LOC106321019 LOC106321156
LOC106321192 LOC106321228 LOC106321273 LOC106321402 LOC106321453 LOC106321545 LOC106321564 LOC106321680 LOC106321745 LOC106321866 LOC106322119 LOC106322168 LOC106322218 LOC106322279 LOC106322451 LOC106322510 LOC106322708 LOC106322746 LOC106322756 LOC106322761 LOC106322799 LOC106322823 LOC106322844 LOC106322927 LOC106323093
LOC106323202 LOC106323252 LOC106323287 LOC106323399 LOC106323406 LOC106323543 LOC106323572 LOC106323627 LOC106323797 LOC106323811 LOC106323879 LOC106323942 LOC106323980 LOC106324026 LOC106324139 LOC106324281 LOC106324328 LOC106324345 LOC106324375 LOC106324384 LOC106324446 LOC106324457 LOC106324559 LOC106324847 LOC106325071
LOC106325211 LOC106325353 LOC106325461 LOC106325472 LOC106325511 LOC106325755 LOC106325775 LOC106325830 LOC106325861 LOC106326007 LOC106326078 LOC106326097 LOC106326149 LOC106326249 LOC106326280 LOC106326323 LOC106326389 LOC106326402 LOC106326431 LOC106326772 LOC106326817 LOC106326827 LOC106326902 LOC106326979 LOC106327024
LOC106327185 LOC106327246 LOC106327313 LOC106327345 LOC106327579 LOC106327590 LOC106327629 LOC106327708 LOC106327785 LOC106327874 LOC106327889 LOC106327892 LOC106328201 LOC106328261 LOC106328423 LOC106328430 LOC106328500 LOC106328501 LOC106328538 LOC106328595 LOC106328633 LOC106328655 LOC106328778 LOC106328791 LOC106328824
LOC106328841 LOC106328997 LOC106329238 LOC106329283 LOC106329329 LOC106329355 LOC106329388 LOC106329456 LOC106329643 LOC106329670 LOC106329729 LOC106329947 LOC106329957 LOC106330013 LOC106330096 LOC106330133 LOC106330197 LOC106330290 LOC106330326 LOC106330508 LOC106330516 LOC106330526 LOC106330590 LOC106330608 LOC106330652
LOC106330728 LOC106330740 LOC106330811 LOC106330933 LOC106330947 LOC106330996 LOC106331029 LOC106331072 LOC106331113 LOC106331208 LOC106331341 LOC106331343 LOC106331366 LOC106331388 LOC106331426 LOC106331517 LOC106331597 LOC106331829 LOC106331870 LOC106331932 LOC106332305 LOC106332497 LOC106332562 LOC106332591 LOC106332600
LOC106332645 LOC106332700 LOC106332847 LOC106332863 LOC106332910 LOC106332967 LOC106333092 LOC106333111 LOC106333174 LOC106333201 LOC106333216 LOC106333255 LOC106333322 LOC106333365 LOC106333369 LOC106333445 LOC106333454 LOC106333524 LOC106333527 LOC106333564 LOC106333586 LOC106333693 LOC106333805 LOC106333871 LOC106333903
LOC106333962 LOC106334014 LOC106334057 LOC106334062 LOC106334213 LOC106334214 LOC106334270 LOC106334459 LOC106334479 LOC106334581 LOC106334586 LOC106334646 LOC106334686 LOC106334692 LOC106334724 LOC106334726 LOC106334846 LOC106334865 LOC106335045 LOC106335124 LOC106335173 LOC106335174 LOC106335179 LOC106335213 LOC106335215
LOC106335291 LOC106335326 LOC106335382 LOC106335530 LOC106335895 LOC106336020 LOC106336031 LOC106336085 LOC106336151 LOC106336152 LOC106336156 LOC106336223 LOC106336236 LOC106336365 LOC106336385 LOC106336452 LOC106336600 LOC106336640 LOC106336759 LOC106336825 LOC106336834 LOC106336915 LOC106336977 LOC106337181 LOC106337229
LOC106337271 LOC106337316 LOC106337371 LOC106337378 LOC106337463 LOC106337491 LOC106337595 LOC106337679 LOC106337706 LOC106337739 LOC106337827 LOC106337848 LOC106337888 LOC106337960 LOC106338079 LOC106338167 LOC106338224 LOC106338318 LOC106338335 LOC106338400 LOC106338552 LOC106338725 LOC106338842 LOC106338871 LOC106338884
LOC106338915 LOC106339034 LOC106339052 LOC106339097 LOC106339113 LOC106339205 LOC106339255 LOC106339398 LOC106339472 LOC106339715 LOC106339773 LOC106339780 LOC106339896 LOC106340038 LOC106340245 LOC106340282 LOC106340459 LOC106340603 LOC106340798 LOC106340923 LOC106341038 LOC106341137 LOC106341209 LOC106341422 LOC106341446
LOC106341529 LOC106341557 LOC106341565 LOC106341678 LOC106341795 LOC106341806 LOC106341895 LOC106341923 LOC106342112 LOC106342348 LOC106342597 LOC106342629 LOC106342645 LOC106342646 LOC106342727 LOC106342832 LOC106342911 LOC106343002 LOC106343081 LOC106343167 LOC106343207 LOC106343297 LOC106343316 LOC106343358 LOC106343535
LOC106343581 LOC106343624 LOC106343734 LOC106343859 LOC106343985 LOC106343988 LOC106344065 LOC106344098 LOC106344105 LOC106344117 LOC106344118 LOC106344124 LOC106344145 LOC106344166 LOC106344240 LOC106344282 LOC106344355 LOC106344450 LOC106344580 LOC106344655 LOC106344798 LOC106344904 LOC106344964 LOC106344993 LOC106345010
LOC106345024 LOC106345041 LOC106345082 nad7 TRNAC-GCA TRNAE-UUC TRNAF-GAA TRNAI-AAU TRNAI-UAU TRNAK-CUU TRNAK-UUU TRNAL-CAG TRNAL-UAG TRNAM-CAU TRNAR-UCU TRNAS-AGA TRNAT-CGU TRNAW-CCA
